Betaine biosynthesis via choline pathway in Azospirillum cavernae

Class: Amine and polyamine biosynthesis. Proteins placed by automatic annotation (unreviewed entries).

Sub-pathway: betaine from betaine aldehyde
Step 1 of 1: betaine-aldehyde dehydrogenase (EC 1.2.1.8); choline dehydrogenase (EC 1.1.99.1). Genes: betA (D3877_20325, A0A418VRS7)
  betaine aldehyde + NAD(+) + H2O = glycine betaine + NADH + 2 H(+) [RHEA:15305]
  choline + A = betaine aldehyde + AH2 [RHEA:17433]
Step 1 of 1: betaine-aldehyde dehydrogenase (EC 1.2.1.8). Genes: betB (D3877_20330, A0A418VRR1)
  betaine aldehyde + NAD(+) + H2O = glycine betaine + NADH + 2 H(+) [RHEA:15305]
  betaine aldehyde + NADP(+) + H2O = glycine betaine + NADPH + 2 H(+) [RHEA:30067]

Not placed at a step:
Other members. Genes: betI (D3877_24265, A0A418VPN9)
